A KEGG organism pathway
Organism: Zalophus californianus (California sea lion) (Eukaryotes > Animals > Mammals > Carnivora)
Genes are placed on KEGG's reference pathway by orthology. The organism may not use every step.

Reaction sequence 1
Step 1: Lactosylceramide => Globotriaosylceramide. UDP-D-galactose + Lactosylceramide <=> UDP + Globotriaosylceramide (R05960, EC 2.4.1.228). Catalysed by lactosylceramide 4-alpha-galactosyltransferase: A4GALT (113921737).
Step 2: Globotriaosylceramide => Globoside. UDP-N-acetyl-D-galactosamine + Globotriaosylceramide <=> UDP + Globoside (R05962, EC 2.4.1.79). Catalysed by galactosylgalactosylglucosylceramide beta-D-acetylgalactosaminyltransferase: B3GALNT1 (113918056).

Further reactions
  Lactosylceramide => iGb3-Cer. UDP-D-galactose + Lactosylceramide <=> UDP + iGb3-Cer (R11320, EC 2.4.1.87). Catalysed by alpha-1,3-galactosyltransferase 2: A3GALT2 (113916273).
  iGb3-Cer => iGb4-Cer. UDP-N-acetyl-D-galactosamine + iGb3-Cer <=> UDP + iGb4-Cer (R11321, EC 2.4.1.79). Catalysed by galactosylgalactosylglucosylceramide beta-D-acetylgalactosaminyltransferase: B3GALNT1.
  iGb4-Cer => (Gal)2 (GalNAc)2 (Glc)1 (Cer)1. UDP-N-acetyl-D-galactosamine + iGb4-Cer <=> UDP + G02977 (R11322, EC 2.4.1.88). Catalysed by globoside alpha-N-acetylgalactosaminyltransferase: GBGT1 (113935141).
  Globotriaosylceramide => Lactosylceramide. H2O + Globotriaosylceramide <=> D-Galactose + Lactosylceramide (R05961, EC 3.2.1.22). Catalysed by alpha-galactosidase: GLA (113930656).
  Globoside => Globotriaosylceramide. H2O + Globoside <=> N-Acetyl-D-galactosamine + Globotriaosylceramide (R05963, EC 3.2.1.52). Catalysed by hexosaminidase: HEXA (113909532), HEXB (113928544).
  Globoside => Galactosylgloboside. UDP-D-galactose + Globoside <=> UDP + Galactosylgloboside (R05964, EC 2.4.1.-). Catalysed by beta-1,3-galactosyltransferase 5: B3GALT5 (113918908).
  (Gal)4 (GalNAc)1 (Glc)1 (GlcNAc)1 (Cer)1 => (Gal)4 (GalNAc)1 (Glc)1 (GlcNAc)1 (LFuc)1 (Cer)1. GDP-L-fucose + G00103 <=> GDP + G00104 (R05904, EC 2.4.1.152). Catalysed by 4-galactosyl-N-acetylglucosaminide 3-alpha-L-fucosyltransferase: FUT9 (113927423).
  Galactosylgloboside => Monosialylgalactosylgloboside. CMP-N-acetylneuraminate + Galactosylgloboside <=> CMP + Monosialylgalactosylgloboside (R05967, EC 2.4.3.2). Catalysed by beta-galactoside alpha-2,3-sialyltransferase (sialyltransferase 4A): ST3GAL1 (113931017); beta-galactoside alpha-2,3-sialyltransferase (sialyltransferase 4B): ST3GAL2 (113936644).
  Monosialylgalactosylgloboside => V3(NeuAc)2-Gb5Cer. Monosialylgalactosylgloboside + CMP-N-acetylneuraminate <=> V3(NeuAc)2-Gb5Cer + CMP (R13175, EC 2.4.3.8). Catalysed by alpha-N-acetylneuraminate alpha-2,8-sialyltransferase (sialyltransferase 8A): ST8SIA1 (113922906).
  Galactosylgloboside => Globo-H. GDP-L-fucose + Galactosylgloboside <=> GDP + Globo-H (R05968, EC 2.4.1.69). Catalysed by galactoside 2-L-fucosyltransferase 1/2: FUT2 (113935287), 113936331, FUT1 (113936763).
  Globo-H => Globo-A. Globo-H + UDP-N-acetyl-D-galactosamine <=> Globo-A + UDP (R13171, EC 2.4.1.40). Catalysed by histo-blood group ABO system transferase: 113908490, ABO (113912178), 113933904, 113939818, 118356212, 118356899, 118357368.
  Globo-H => Globo-B. Globo-H + UDP-D-galactose <=> Globo-B + UDP (R13172, EC 2.4.1.37). Catalysed by histo-blood group ABO system transferase: 113908490, ABO, 113933904, 113939818, 118356212, 118356899, 118357368.
  Globoside => Forssman antigen. UDP-N-acetyl-D-galactosamine + Globoside <=> UDP + Forssman antigen (R05965, EC 2.4.1.88). Catalysed by globoside alpha-N-acetylgalactosaminyltransferase: GBGT1.
  Forssman antigen => Globoside. H2O + Forssman antigen <=> N-Acetyl-D-galactosamine + Globoside (R05966, EC 3.2.1.49). Catalysed by alpha-N-acetylgalactosaminidase: NAGA (113922578).
  Globoside => IV4-alpha-Gal-Gb4Cer. UDP-D-galactose + Globoside <=> UDP + IV4-alpha-Gal-Gb4Cer (R11376, EC 2.4.1.228). Catalysed by lactosylceramide 4-alpha-galactosyltransferase: A4GALT.
  IV4-alpha-Gal-Gb4Cer => NORint. UDP-N-acetyl-D-galactosamine + IV4-alpha-Gal-Gb4Cer <=> UDP + NORint (R11379, EC 2.4.1.79). Catalysed by galactosylgalactosylglucosylceramide beta-D-acetylgalactosaminyltransferase: B3GALNT1.
  NORint => NOR2 antigen. UDP-D-galactose + NORint <=> UDP + NOR2 antigen (R11377, EC 2.4.1.228). Catalysed by lactosylceramide 4-alpha-galactosyltransferase: A4GALT.

Compounds on the reference map, across all species
Lactosylceramide; Globotriaosylceramide; Globoside; Forssman antigen; IV3GalNAcb-Gb4Cer; Galactosylgloboside; Monosialylgalactosylgloboside; Globo-H; V3(NeuAc)2-Gb5Cer; (Gal)3 (GalNAc)1 (Glc)1 (Neu5Ac)2 (Cer)1; (Gal)3 (GalNAc)1 (Glc)1 (GlcNAc)1 (Cer)1; (Gal)4 (GalNAc)1 (Glc)1 (GlcNAc)1 (Cer)1; (Gal)4 (GalNAc)1 (Glc)1 (GlcNAc)1 (LFuc)1 (Cer)1; GalGb3Cer; (Gal)4 (Glc)1 (Cer)1; (Gal)5 (Glc)1 (Cer)1; Disialosylglobopentaosylceramide; iGb4-Cer; iGb3-Cer; Globo-A; (Gal)2 (GalNAc)2 (Glc)1 (Cer)1; IV4-alpha-Gal-Gb4Cer; NORint; NOR2 antigen; Globo-B

Name of this pathway: Glycosphingolipid biosynthesis - globo and isoglobo series - Zalophus californianus (California sea lion)
KEGG pathway zca00603
Class: Metabolism > Glycan biosynthesis and metabolism

Modules complete in this genome
  Glycosphingolipid biosynthesis, globo-series, LacCer => Gb4Cer (M00068)

Related pathways
  Sphingolipid metabolism
